Organism: Hanseniaspora uvarum. Proteins placed by automatic annotation (unreviewed entries).

Sub-pathway: (R)-mevalonate from acetyl-CoA
Step 3 of 3: hydroxymethylglutaryl-CoA reductase (NADPH) (EC 1.1.1.34). Genes: AWRI3580_g1601 (A0A1E5RQ58)
  (R)-mevalonate + 2 NADP(+) + CoA = (3S)-3-hydroxy-3-methylglutaryl-CoA + 2 NADPH + 2 H(+) [RHEA:15989]

Pathway: (R)-mevalonate biosynthesis (metabolic intermediate biosynthesis) in Hanseniaspora uvarum.
